Organism: Daphnia magna. Proteins placed by automatic annotation (unreviewed entries).

Member: glutamate synthase (NADH) (EC 1.4.1.14). Genes: APZ42_019999 (A0A162CE36)
  2 L-glutamate + NAD(+) = L-glutamine + 2-oxoglutarate + NADH + H(+) [RHEA:13753]

Pathway: nitrogen metabolism (energy metabolism) in Daphnia magna.
